MapMan bin: Cell wall organisation > pectin > rhamnogalacturonan I > biosynthesis > rhamnosyltransferase
Species: Coffea canephora
Database: MapMan bin assignment (PLAZA 5.0)
Identifier: 21.3.2.1.1
Parent bin: Cell wall organisation > pectin > rhamnogalacturonan I > biosynthesis

Genes assigned to this bin (2):
- Cc04_g08210
- Cc11_g12660
